One subsystem of AGORA2 Polynesia massiliensis MS3, a genome-scale metabolic model of Polynesia massiliensis MS3, version 2.01: 9 reactions and 11 genes.
Reactions are grouped by the subsystem they have in other AGORA2 strains.

1. Myo-Inositol 1-Phosphatase, EC 3.1.3.25
   H2O + 1D-myo-inositol 1-phosphate(2-) => myo-inositol + phosphate  (cytoplasm)
   Genes: Polynesia_massiliensis_MS3.RAST.CDS.2383

2. inositol 2 dehydrogenase, EC 1.1.1.18
   myo-inositol + NAD+ => 2-Inosose + H+ + NADH  (cytoplasm)
   Genes: Polynesia_massiliensis_MS3.RAST.CDS.1688 or Polynesia_massiliensis_MS3.RAST.CDS.4766 or Polynesia_massiliensis_MS3.RAST.CDS.2257 or Polynesia_massiliensis_MS3.RAST.CDS.4655 or Polynesia_massiliensis_MS3.RAST.CDS.2031 or Polynesia_massiliensis_MS3.RAST.CDS.2032

3. 2-Inosose dehydratase, EC 4.2.1.44
   2-Inosose => D-2,3-Diketo 4-deoxy-epi-inositol + H2O  (cytoplasm)
   Genes: Polynesia_massiliensis_MS3.RAST.CDS.710

4. D-2,3-Diketo 4-deoxy-epi-inositol dehydratase, EC 3.7.1
   D-2,3-Diketo 4-deoxy-epi-inositol + H2O => 2-deoxy-5-keto-D-gluconic acid + H+  (cytoplasm)
   Genes: Polynesia_massiliensis_MS3.RAST.CDS.706

5. 5-deoxy-glucuronate isomerase (EC 5.3.1.-), EC 5.3.1.30
   5-Deoxy glucuronic acid <=> 2-deoxy-5-keto-D-gluconic acid  (cytoplasm)
   Genes: Polynesia_massiliensis_MS3.RAST.CDS.707

6. 2-Deoxy-5-Keto-D-gluconate kinase, EC 2.7.1.92
   ATP + 2-deoxy-5-keto-D-gluconic acid => ADP + 6-phosphonato-5-dehydro-2-deoxy-D-gluconate(3-) + H+  (cytoplasm)
   Genes: Polynesia_massiliensis_MS3.RAST.CDS.707 and Polynesia_massiliensis_MS3.RAST.CDS.6853

7. D-2,3-Dikety 4-deoxy-epi-inisitol dehydratase, EC 3.7.1.22
   D-2,3-Diketo 4-deoxy-epi-inositol + H2O => 5-Deoxy glucuronic acid + H+  (cytoplasm)
   Genes: Polynesia_massiliensis_MS3.RAST.CDS.706

8. Myo-Inositol 3-Phosphatase, EC 3.1.3.25
   H2O + 1D-myo-inositol 3-phosphate(2-) => myo-inositol + phosphate  (cytoplasm)
   Genes: Polynesia_massiliensis_MS3.RAST.CDS.2383

9. Myo-Inositol 4-Phosphatase, EC 3.1.3.25
   H2O + 1D-myo-inositol 4-phosphate(2-) => myo-inositol + phosphate  (cytoplasm)
   Genes: Polynesia_massiliensis_MS3.RAST.CDS.2383

Subsystem: Inositol phosphate metabolism